One subsystem of EMBL GEMs Soonwooa buanensis DSM 22323, a genome-scale metabolic model of Soonwooa buanensis DSM 22323: 4 reactions and 3 genes.
The model file names no subsystems; reactions are grouped by the subsystem or pathway that their identifiers have in BiGG, VMH, KEGG or MetaCyc, so a group may be only a fragment of its pathway.

1. DCMP deaminase, EC 3.5.4.12
   DCMP + H+ + H2O ⇌ DUMP + Ammonium  (cytosol)
   Genes: WP_079666550.1

2. ITP:cytidine 5'-phosphotransferase, EC 2.7.1.48
   Cytidine + ITP → CMP + H+ + IDP  (cytosol)
   Genes: WP_079665374.1

3. Pyruvate kinase(5), EC 2.7.1.40
   H+ + IDP + Phosphoenolpyruvate → ITP + Pyruvate  (cytosol)
   Genes: WP_079666042.1

4. Uridine kinase (ITP:Uridine), EC 2.7.1.48
   ITP + Uridine → H+ + IDP + UMP  (cytosol)
   Genes: WP_079665374.1

Genes: WP_079666550.1, WP_079665374.1, WP_079666042.1

Subsystem: Pyrimidine metabolism